RNA biosynthesis > organelle machinery > RNA polymerase activities > plastid-encoded RNA polymerase (PEP) complex > essential co-factor components > component PAP6/FLN1
Zea mays, MapMan bin assignment (PLAZA 5.0)

Identifier: 15.6.1.2.2.6
Parent bin: RNA biosynthesis > organelle machinery > RNA polymerase activities > plastid-encoded RNA polymerase (PEP) complex > essential co-factor components

Genes assigned to this bin (1):
- LOC100281184 (uncharacterized LOC100281184)
